# GIP
Organism: Callithrix jacchus

Receptors in cell-cell communication lists:
1. GIPR: listed by ConnectomeDB2025; inferred from the human pair; PMID 12627975, 17715056, 7589426, 8795084